LPS lipid A biosynthesis in Pedobacter yonginensis

Class: Bacterial outer membrane biogenesis. Proteins placed by automatic annotation (unreviewed entries).

Member: UDP-3-O-(3-hydroxymyristoyl)glucosamine N-acyltransferase (EC 2.3.1.191). Genes: lpxD (DHW03_09855, A0A317ENU9)
  a UDP-3-O-[(3R)-3-hydroxyacyl]-alpha-D-glucosamine + a (3R)-hydroxyacyl-[ACP] = a UDP-2-N,3-O-bis[(3R)-3-hydroxyacyl]-alpha-D-glucosamine + holo-[ACP] + H(+) [RHEA:53836]
